# Bacterial secretion system - Varibaculum cambriense
KEGG pathway vcb03070
Organism: Varibaculum cambriense (Prokaryotes > Bacteria > Actinomycetota > Varibaculum)
Genes are placed on KEGG's reference pathway by orthology. The organism may not use every step.
Class: Environmental Information Processing > Membrane transport

Gram-negative bacteria secrete a wide range of proteins whose functions include biogenesis of organelles, such as pilli and flagella, nutrient acquisition, virulence, and efflux of drugs and other toxins. Six distinct secretion systems have been shown to mediate protein export through the inner and outer membranes of Gram-negative bacteria. These pathways are highly conserved throughout the Gram-negative bacterial species. In Gram-positive bacteria, secreted proteins are commonly translocated across the single membrane by the Sec pathway or the two-arginine (Tat) pathway.

Genes
secD (CYK25_004355): protein translocase subunit SecD [K03072]
secF (CYK25_004360): protein translocase subunit SecF [K03074]
secE (CYK25_000575): preprotein translocase subunit SecE [K03073]
secG (CYK25_004970): preprotein translocase subunit SecG [K03075]
secY (CYK25_009830): preprotein translocase subunit SecY [K03076]
CYK25_004350: preprotein translocase subunit YajC [K03210]
yidC (CYK25_011000): membrane protein insertase YidC [K03217]
secA (CYK25_002360): preprotein translocase subunit SecA [K03070; EC 7.4.2.8]
ftsY (CYK25_002770): signal recognition particle-docking protein FtsY [K03110]
ffh (CYK25_002775): signal recognition particle protein [K03106; EC 3.6.5.4]
tatA (CYK25_010345): Sec-independent protein translocase subunit TatA [K03116]
CYK25_003610: hypothetical protein [K03117]
tatC (CYK25_010350): twin-arginine translocase subunit TatC [K03118]
